Organism: Roseicella frigidaeris. Proteins placed by automatic annotation (unreviewed entries).

Member: 3-deoxy-8-phosphooctulonate synthase (EC 2.5.1.55). Genes: kdsA (DOO78_10545, A0A327M991)
  D-arabinose 5-phosphate + phosphoenolpyruvate + H2O = 3-deoxy-alpha-D-manno-2-octulosonate-8-phosphate + phosphate [RHEA:14053]

Pathway: lipopolysaccharide biosynthesis (bacterial outer membrane biogenesis) in Roseicella frigidaeris.
